# Ogdh
Organism: Rattus norvegicus (translated from human by orthology)
Identifier: Q5XI78
Protein name: 2-oxoglutarate dehydrogenase complex component E1

Regulation collected from pathway and interaction resources:
Abl1 acts on Ogdh [SPIKE; PMID 17892306, 20841568]
Binding partners, no direction known: A0A0G2K0E4 [HPRD, SPIKE; PMID 16189514, 16713569]; Dld [HINT, HPRD; PMID 33961781, 9727038]; Dlst [HPRD, SPIKE; PMID 9727038, 16189514]